# Histidine metabolism - Mycolicibacterium arabiense
KEGG pathway marz00340
Organism: Mycolicibacterium arabiense (Prokaryotes > Bacteria > Actinomycetota > Mycolicibacterium)
Projected from a reference pathway through KEGG orthologs, so not all of it need apply to this organism.
Class: Metabolism > Amino acid metabolism

Histidine biosynthesis, PRPP => histidine (module M00026, complete in this genome):
(1) 5-Phospho-alpha-D-ribose 1-diphosphate <=> 1-(5-Phospho-D-ribosyl)-ATP. 1-(5-Phospho-D-ribosyl)-ATP + Diphosphate <=> ATP + 5-Phospho-alpha-D-ribose 1-diphosphate (R01071, EC 2.4.2.17). Catalysed by ATP phosphoribosyltransferase: hisG (MARA_05890).
(2) 1-(5-Phospho-D-ribosyl)-ATP => Phosphoribosyl-AMP. 1-(5-Phospho-D-ribosyl)-ATP + H2O <=> Phosphoribosyl-AMP + Diphosphate (R04035, EC 3.6.1.31). Catalysed by phosphoribosyl-ATP pyrophosphohydrolase: hisE (MARA_05880).
(3) Phosphoribosyl-AMP => 5-(5-Phospho-D-ribosylaminoformimino)-1-(5-phosphoribosyl)-imidazole-4-carboxamide. Phosphoribosyl-AMP + H2O <=> 5-(5-Phospho-D-ribosylaminoformimino)-1-(5-phosphoribosyl)-imidazole-4-carboxamide (R04037, EC 3.5.4.19). Catalysed by phosphoribosyl-AMP cyclohydrolase: hisI (MARA_12550).
(4) 5-(5-Phospho-D-ribosylaminoformimino)-1-(5-phosphoribosyl)-imidazole-4-carboxamide <=> N-(5'-Phospho-D-1'-ribulosylformimino)-5-amino-1-(5''-phospho-D-ribosyl)-4-imidazolecarboxamide (R04640, EC 5.3.1.16). Catalysed by phosphoribosyl isomerase A: priA_1 (MARA_12580).
(5) N-(5'-Phospho-D-1'-ribulosylformimino)-5-amino-1-(5''-phospho-D-ribosyl)-4-imidazolecarboxamide => D-erythro-1-(Imidazol-4-yl)glycerol 3-phosphate. N-(5'-Phospho-D-1'-ribulosylformimino)-5-amino-1-(5''-phospho-D-ribosyl)-4-imidazolecarboxamide + L-Glutamine <=> D-erythro-1-(Imidazol-4-yl)glycerol 3-phosphate + 1-(5'-Phosphoribosyl)-5-amino-4-imidazolecarboxamide + L-Glutamate (R04558, EC 4.3.2.10). Catalysed by imidazole glycerol-phosphate synthase subunit HisF: hisF (MARA_12560); imidazole glycerol-phosphate synthase subunit HisH: hisH (MARA_12590).
(6) D-erythro-1-(Imidazol-4-yl)glycerol 3-phosphate => 3-(Imidazol-4-yl)-2-oxopropyl phosphate. D-erythro-1-(Imidazol-4-yl)glycerol 3-phosphate <=> 3-(Imidazol-4-yl)-2-oxopropyl phosphate + H2O (R03457, EC 4.2.1.19). Catalysed by imidazoleglycerol-phosphate dehydratase: hisB (MARA_12600).
(7) 3-(Imidazol-4-yl)-2-oxopropyl phosphate <=> L-Histidinol phosphate. L-Histidinol phosphate + 2-Oxoglutarate <=> 3-(Imidazol-4-yl)-2-oxopropyl phosphate + L-Glutamate (R03243, EC 2.6.1.9). Catalysed by histidinol-phosphate aminotransferase: hisC (MARA_12610), pat (MARA_44650).
(8) L-Histidinol phosphate => L-Histidinol. L-Histidinol phosphate + H2O <=> L-Histidinol + Orthophosphate (R03013, EC 3.1.3.15). Catalysed by histidinol-phosphatase (PHP family): MARA_59000; histidinol-phosphatase: MARA_22620, MARA_40360.
(9) L-Histidinol => L-Histidinal. L-Histidinol + NAD+ <=> L-Histidinal + NADH + H+ (R03012, EC 1.1.1.23). Catalysed by histidinol dehydrogenase: hisD_1 (MARA_12620).
(10) L-Histidinal => L-Histidine. L-Histidinal + H2O + NAD+ <=> L-Histidine + NADH + H+ (R01163, EC 1.1.1.23). Catalysed by histidinol dehydrogenase: hisD_1.

Ergothioneine biosynthesis, bacteria, histidine => ergothioneine (module M01062, complete in this genome):
(1) L-Glutamate + L-Cysteine => gamma-L-Glutamyl-L-cysteine. ATP + L-Glutamate + L-Cysteine <=> ADP + Orthophosphate + gamma-L-Glutamyl-L-cysteine (R00894, EC 6.3.2.2). Catalysed by glutamate---cysteine ligase: egtA (MARA_45890).
(2) New starting compound: L-Histidine => Hercynine. L-Histidine + 3 S-Adenosyl-L-methionine + H+ <=> Hercynine + 3 S-Adenosyl-L-homocysteine (R01169, EC 2.1.1.44). Catalysed by L-histidine Nalpha-methyltransferase: egtD (MARA_45920).
(3) gamma-L-Glutamyl-L-cysteine + Hercynine => gamma-L-Glutamyl-S-(hercyn-2-yl)-L-cysteine S-oxide. Hercynine + gamma-L-Glutamyl-L-cysteine + Oxygen <=> gamma-L-Glutamyl-S-(hercyn-2-yl)-L-cysteine S-oxide + H2O (R11013, EC 1.14.99.50). Catalysed by gamma-glutamyl hercynylcysteine S-oxide synthase: egtB (MARA_45900).
(4) gamma-L-Glutamyl-S-(hercyn-2-yl)-L-cysteine S-oxide => S-(Hercyn-2-yl)-L-cysteine S-oxide. gamma-L-Glutamyl-S-(hercyn-2-yl)-L-cysteine S-oxide + H2O <=> S-(Hercyn-2-yl)-L-cysteine S-oxide + L-Glutamate (R11021, EC 3.5.1.118). Catalysed by gamma-glutamyl hercynylcysteine S-oxide hydrolase: egtC (MARA_45910).
(5) S-(Hercyn-2-yl)-L-cysteine S-oxide => Ergothioneine. S-(Hercyn-2-yl)-L-cysteine S-oxide + Reduced acceptor <=> Ergothioneine + Pyruvate + Ammonia + Acceptor (R11023, EC 4.4.1.36). Catalysed by hercynylcysteine S-oxide lyase: egtE (MARA_45930).

Further reactions:
Imidazole-4-acetaldehyde => Imidazole-4-acetate. Imidazole-4-acetaldehyde + NAD+ + H2O <=> Imidazole-4-acetate + NADH + H+ (R04065, EC 1.2.1.3). Catalysed by aldehyde dehydrogenase (NAD+): MARA_18150, MARA_24950, MARA_29110, MARA_35660, MARA_37320, MARA_49310, MARA_58330.
N-Methylhistamine => Methylimidazole acetaldehyde. N-Methylhistamine + H2O + Oxygen <=> Methylimidazole acetaldehyde + Ammonia + Hydrogen peroxide (R04674, EC 1.4.3.4). Catalysed by monoamine oxidase: MARA_23050, MARA_45220.

Modules complete in this genome:
Histidine biosynthesis, PRPP => histidine (M00026)
Ergothioneine biosynthesis, bacteria, histidine => ergothioneine (M01062)
